Photosynthesis > photophosphorylation > linear electron flow > ferredoxin electron carrier activities
Eragrostis curvula, MapMan bin assignment (PLAZA 5.0)

Identifier: 1.1.5.1
Parent bin: Photosynthesis > photophosphorylation > linear electron flow
Child terms with annotated genes: Photosynthesis > photophosphorylation > linear electron flow > ferredoxin electron carrier activities > NADP-reduction-targeted ferredoxin (Fd) (10)

Photosynthesis > photophosphorylation > linear electron flow > ferredoxin electron carrier activities > NADP-reduction-targeted ferredoxin (Fd) (10):
EJB05_35772, EJB05_10324, EJB05_52738, EJB05_10301, EJB05_03397, EJB05_10325, EJB05_10302, EJB05_03380, EJB05_18361, EJB05_38122
